Organism: Nesterenkonia aurantiaca. Proteins placed by automatic annotation (unreviewed entries).

Sub-pathway: dimethylallyl diphosphate from (2E)-4-hydroxy-3-methylbutenyl diphosphate
Step 1 of 1: 4-hydroxy-3-methylbut-2-enyl diphosphate reductase (EC 1.17.7.4). Genes: ispH (EV640_103253, A0A4R7G5W5)
  dimethylallyl diphosphate + 2 oxidized [2Fe-2S]-[ferredoxin] + H2O = (2E)-4-hydroxy-3-methylbut-2-enyl diphosphate + 2 reduced [2Fe-2S]-[ferredoxin] + 2 H(+) [RHEA:24825]
  isopentenyl diphosphate + 2 oxidized [2Fe-2S]-[ferredoxin] + H2O = (2E)-4-hydroxy-3-methylbut-2-enyl diphosphate + 2 reduced [2Fe-2S]-[ferredoxin] + 2 H(+) [RHEA:24488]

Sub-pathway: dimethylallyl diphosphate from isopentenyl diphosphate
Step 1 of 1: isopentenyl-diphosphate Delta-isomerase (EC 5.3.3.2). Genes: idi (EV640_101272, A0A4R7G7K7)
  isopentenyl diphosphate = dimethylallyl diphosphate [RHEA:23284]

Pathway: dimethylallyl diphosphate biosynthesis (isoprenoid biosynthesis) in Nesterenkonia aurantiaca.
